Organism: Anseongella ginsenosidimutans Gsoil 524, genome GCF_008033235.1 (Bacteroidota); 10 of 11 orthologous groups of one pathway present.

- IlvA, Threonine deaminase (COG1171; EC 4.3.1.19): FRZ59_RS12990 (WP_132128871.1, 418 aa)
  L-threonine = 2-oxobutanoate + NH4(+)
- IlvB, Acetolactate synthase large subunit (COG0028; EC 2.2.1.6): FRZ59_RS13000 (WP_132128873.1, 583 aa)
  2 pyruvate + H(+) = (2S)-2-acetolactate + CO2
- IlvH, Acetolactate synthase small subunit (COG0440; EC 2.2.1.6): FRZ59_RS13005 (WP_132128874.1, 176 aa)
  2 pyruvate + H(+) = (2S)-2-acetolactate + CO2
- IlvC, Ketol-acid reductoisomerase (COG0059; EC 1.1.1.86): FRZ59_RS13010 (WP_132128875.1, 348 aa)
  (1) (2R)-2,3-dihydroxy-3-methylbutanoate + NADP(+) = (2S)-2-acetolactate + NADPH + H(+). (2) (2R,3R)-2,3-dihydroxy-3-methylpentanoate + NADP(+) = (S)-2-ethyl-2-hydroxy-3-oxobutanoate + NADPH + H(+)
- IlvD, Dihydroxyacid dehydratase (COG0129; EC 4.2.1.9): FRZ59_RS01295 (WP_132127665.1, 562 aa), FRZ59_RS13190 (WP_132128910.1, 569 aa)
  (2R)-2,3-dihydroxy-3-methylbutanoate = 3-methyl-2-oxobutanoate + H2O
- LeuA, Isopropylmalate synthase (COG0119; EC 2.3.3.13): FRZ59_RS11580 (WP_132129099.1, 507 aa), FRZ59_RS12710 (WP_132128820.1, 271 aa), FRZ59_RS13850 (WP_132128423.1, 390 aa)
  3-methyl-2-oxobutanoate + acetyl-CoA + H2O = (2S)-2-isopropylmalate + CoA + H(+)
- LeuC, 3-isopropylmalate dehydratase large subunit (COG0065; EC 4.2.1.33): FRZ59_RS11570 (WP_132129253.1, 473 aa)
  (2R,3S)-3-isopropylmalate = (2S)-2-isopropylmalate
- LeuD, 3-isopropylmalate dehydratase small subunit (COG0066; EC 4.2.1.33): FRZ59_RS11575 (WP_132129098.1, 198 aa), FRZ59_RS13860 (WP_132128425.1, 198 aa)
  (2R,3S)-3-isopropylmalate = (2S)-2-isopropylmalate
- IlvE, Branched-chain amino acid aminotransferase (COG0115; EC 2.6.1.42): FRZ59_RS02435 (WP_132127459.1, 356 aa), FRZ59_RS15870 (WP_132129891.1, 290 aa)
  L-leucine + 2-oxoglutarate = 4-methyl-2-oxopentanoate + L-glutamate
- AspB, Alanine aminotransferase (COG0436; EC 2.6.1.2): FRZ59_RS02910 (WP_132127374.1, 396 aa), FRZ59_RS09295 (WP_132130302.1, 412 aa), FRZ59_RS10785 (WP_132130243.1, 396 aa)
  L-alanine + 2-oxoglutarate = pyruvate + L-glutamate
Not found in this genome: TyrB (COG1448)

Pathway or system: Isoleucine, leucine, valine biosynthesis.
